A KEGG organism pathway
Organism: Gamma proteobacterium HdN1 (Prokaryotes > Bacteria > other Gammaproteobacteria > unclassified Gammaproteobacteria)
Derived from the reference map by orthology, which does not show that the pathway is active here.

Reaction sequence 1
1) L-Aspartate => 4-Phospho-L-aspartate. ATP + L-Aspartate <=> ADP + 4-Phospho-L-aspartate (R00480, EC 2.7.2.4). Catalysed by aspartate kinase: lysC (HDN1F_11190).
2) 4-Phospho-L-aspartate => L-Aspartate 4-semialdehyde. L-Aspartate 4-semialdehyde + Orthophosphate + NADP+ <=> 4-Phospho-L-aspartate + NADPH + H+ (R02291, EC 1.2.1.11). Catalysed by aspartate-semialdehyde dehydrogenase: asd (HDN1F_16220).
3) L-Aspartate 4-semialdehyde <=> L-Homoserine. L-Homoserine + NAD+ <=> L-Aspartate 4-semialdehyde + NADH + H+ (R01773, EC 1.1.1.3). Catalysed by homoserine dehydrogenase: thrA (HDN1F_22460). Alternatively: L-Homoserine + NADP+ <=> L-Aspartate 4-semialdehyde + NADPH + H+ (R01775, EC 1.1.1.3). Catalysed by homoserine dehydrogenase: thrA.
4) L-Homoserine => O-Phospho-L-homoserine. ATP + L-Homoserine <=> ADP + O-Phospho-L-homoserine (R01771, EC 2.7.1.39). Catalysed by phosphoserine / homoserine phosphotransferase: thrH (HDN1F_16820); homoserine kinase type II: thrB (HDN1F_01870).
5) O-Phospho-L-homoserine => L-Threonine. O-Phospho-L-homoserine + H2O <=> L-Threonine + Orthophosphate (R01466, EC 4.2.3.1). Catalysed by threonine synthase: thrC (HDN1F_22470).

Reaction sequence 2
1) L-Aspartate => 4-Phospho-L-aspartate. Reaction R00480 (lysC), as in step 1 of reaction sequence 1.
2) 4-Phospho-L-aspartate => L-Aspartate 4-semialdehyde. Reaction R02291 (asd), as in step 2 of reaction sequence 1.
3) L-Aspartate 4-semialdehyde => L-2,4-Diaminobutanoate. L-Glutamate + L-Aspartate 4-semialdehyde <=> 2-Oxoglutarate + L-2,4-Diaminobutanoate (R06977, EC 2.6.1.76). Catalysed by diaminobutyrate-2-oxoglutarate transaminase: ectB (HDN1F_15280), ectB (HDN1F_30590).
4) L-2,4-Diaminobutanoate => N(gamma)-Acetyldiaminobutyrate. L-2,4-Diaminobutanoate + Acetyl-CoA <=> N(gamma)-Acetyldiaminobutyrate + CoA (R06978, EC 2.3.1.178). Catalysed by L-2,4-diaminobutyric acid acetyltransferase: ectA (HDN1F_30600).
5) N(gamma)-Acetyldiaminobutyrate => Ectoine. N(gamma)-Acetyldiaminobutyrate <=> H2O + Ectoine (R06979, EC 4.2.1.108). Catalysed by L-ectoine synthase: ectC (HDN1F_30580).

Reaction sequence 3
1) 3-Phospho-D-glycerate <=> 3-Phosphonooxypyruvate. 3-Phospho-D-glycerate + NAD+ <=> 3-Phosphonooxypyruvate + NADH + H+ (R01513, EC 1.1.1.95). Catalysed by D-3-phosphoglycerate dehydrogenase / 2-oxoglutarate reductase: serA (HDN1F_04140).
2) 3-Phosphonooxypyruvate <=> O-Phospho-L-serine. O-Phospho-L-serine + 2-Oxoglutarate <=> 3-Phosphonooxypyruvate + L-Glutamate (R04173, EC 2.6.1.52). Catalysed by phosphoserine aminotransferase: serC (HDN1F_10250).
3) O-Phospho-L-serine => L-Serine. O-Phospho-L-serine + H2O <=> L-Serine + Orthophosphate (R00582, EC 3.1.3.3). Catalysed by phosphoserine phosphatase: HDN1F_07860, serB (HDN1F_08540), HDN1F_30970; phosphoserine / homoserine phosphotransferase: thrH.

Reaction sequence 4
1) Glycine + Lipoylprotein <=> [Protein]-S8-aminomethyldihydrolipoyllysine + CO2 (R03425, EC 1.4.4.2). Catalysed by glycine cleavage system P protein (glycine dehydrogenase) subunit 1: gcvPA (HDN1F_01270); glycine cleavage system P protein (glycine dehydrogenase) subunit 2: gcvPB (HDN1F_01280).
2) [Protein]-S8-aminomethyldihydrolipoyllysine + Tetrahydrofolate <=> Dihydrolipoylprotein + 5,10-Methylenetetrahydrofolate + Ammonia (R04125, EC 2.1.2.10). Catalysed by glycine cleavage system T protein (aminomethyltransferase): gcvT (HDN1F_01250).
3) Dihydrolipoylprotein => Lipoylprotein. Dihydrolipoylprotein + NAD+ <=> Lipoylprotein + NADH + H+ (R03815, EC 1.8.1.4). Catalysed by dihydrolipoyl dehydrogenase: lpdG (HDN1F_15620).
4) From the substrate of step 2: Glycine + Tetrahydrofolate => Ammonia + 5,10-Methylenetetrahydrofolate. Glycine + Tetrahydrofolate + NAD+ <=> 5,10-Methylenetetrahydrofolate + Ammonia + CO2 + NADH + H+ (R01221, EC 1.4.1.27). Catalysed by glycine cleavage system P protein (glycine dehydrogenase) subunit 1: gcvPA; glycine cleavage system P protein (glycine dehydrogenase) subunit 2: gcvPB; dihydrolipoyl dehydrogenase: lpdG; glycine cleavage system T protein (aminomethyltransferase): gcvT; glycine cleavage system H protein: gcvH (HDN1F_01260).

Further reactions
- Glycine <=> L-Serine. 5,10-Methylenetetrahydrofolate + Glycine + H2O <=> Tetrahydrofolate + L-Serine (R00945, EC 2.1.2.1). Catalysed by glycine hydroxymethyltransferase: glyA (HDN1F_25330).
- L-Serine => Pyruvate. L-Serine <=> Pyruvate + Ammonia (R00220, EC 4.3.1.19). Catalysed by threonine dehydratase: ilvA (HDN1F_01190).
- L-Threonine => 2-Oxobutanoate. L-Threonine <=> 2-Oxobutanoate + Ammonia (R00996, EC 4.3.1.19). Catalysed by threonine dehydratase: ilvA.
- L-Serine => Phosphatidylserine. CDP-diacylglycerol + L-Serine <=> CMP + Phosphatidylserine (R01800, EC 2.7.8.8). Catalysed by CDP-diacylglycerol---serine O-phosphatidyltransferase: pssA (HDN1F_03480).
- L-Serine => L-Tryptophan. L-Serine + Indoleglycerol phosphate <=> L-Tryptophan + D-Glyceraldehyde 3-phosphate + H2O (R02722, EC 4.2.1.20). Catalysed by tryptophan synthase alpha chain: trpA (HDN1F_16290); tryptophan synthase beta chain: trpB1 (HDN1F_09650), trpB2 (HDN1F_16280).
- D-Glycerate <=> Hydroxypyruvate. D-Glycerate + NAD+ <=> Hydroxypyruvate + NADH + H+ (R01388, EC 1.1.1.29). Catalysed by glycerate dehydrogenase: HDN1F_14010.
- 2-Phospho-D-glycerate <=> 3-Phospho-D-glycerate (R01518, EC 5.4.2.12). Catalysed by 2,3-bisphosphoglycerate-independent phosphoglycerate mutase: gpmI (HDN1F_07300).

Other genes on the map
- HDN1F_11080: Glucose-methanol-choline oxidoreductase

This pathway is Glycine, serine and threonine metabolism - Gamma proteobacterium HdN1.
KEGG pathway gpb00260
Class: Metabolism > Amino acid metabolism

Modules complete in this genome
- Serine biosynthesis, glycerate-3P => serine (M00020)
- Ectoine biosynthesis, aspartate => ectoine (M00033)
- Threonine biosynthesis, aspartate => homoserine => threonine (M00018)
- Glycine cleavage system (M00621)
